RNA processing > pre-mRNA splicing > spliceosome assembly and disassembly > assembly factor (GEMIN2)
Lupinus albus, MapMan bin assignment (PLAZA 5.0)

Identifier: 16.2.7.2
Parent bin: RNA processing > pre-mRNA splicing > spliceosome assembly and disassembly

Genes assigned to this bin (2):
- Lalb_Chr02g0144311
- Lalb_Chr21g0307601
